Methylamine degradation in Vallicoccus soli

Class: One-carbon metabolism. Proteins placed by automatic annotation (unreviewed entries).

Other members. Genes: D5H78_15355 (A0A3A3YT43)
